AMP biosynthesis via de novo pathway in Burkholderia cenocepacia J2315

Class: Purine metabolism. Proteins placed by automatic annotation (unreviewed entries).

Sub-pathway: AMP from IMP
Step 1 of 2: adenylosuccinate synthase (EC 6.3.4.4). Genes: purA (BCAL1873, B4EAH2), purA (BCAS0771, B4EPF9)
  IMP + L-aspartate + GTP = N(6)-(1,2-dicarboxyethyl)-AMP + GDP + phosphate + 2 H(+) [RHEA:15753]
Step 2 of 2: adenylosuccinate lyase (EC 4.3.2.2). Genes: purB (BCAL3361, B4EEU9)
  (2S)-2-[5-amino-1-(5-phospho-beta-D-ribosyl)imidazole-4-carboxamido]succinate = 5-amino-1-(5-phospho-beta-D-ribosyl)imidazole-4-carboxamide + fumarate [RHEA:23920]
  N(6)-(1,2-dicarboxyethyl)-AMP = fumarate + AMP [RHEA:16853]
